Chromatin organisation > post-translational histone modification > histone acetylation > NuA4 histone acetyltransferase complex > module shared with NuA4/SWR1 complexes
Aquilegia oxysepala, MapMan bin assignment (PLAZA 5.0)

Identifier: 12.3.1.1.5
Parent bin: Chromatin organisation > post-translational histone modification > histone acetylation > NuA4 histone acetyltransferase complex
Child terms with annotated genes: Chromatin organisation > post-translational histone modification > histone acetylation > NuA4 histone acetyltransferase complex > module shared with NuA4/SWR1 complexes > component ARP4 (2); Chromatin organisation > post-translational histone modification > histone acetylation > NuA4 histone acetyltransferase complex > module shared with NuA4/SWR1 complexes > component YAF9 (1); Chromatin organisation > post-translational histone modification > histone acetylation > NuA4 histone acetyltransferase complex > module shared with NuA4/SWR1 complexes > recruitment factor component SWC4 (2)

Chromatin organisation > post-translational histone modification > histone acetylation > NuA4 histone acetyltransferase complex > module shared with NuA4/SWR1 complexes > component ARP4 (2):
Aqoxy2G03970, Aqoxy5G04178

Chromatin organisation > post-translational histone modification > histone acetylation > NuA4 histone acetyltransferase complex > module shared with NuA4/SWR1 complexes > component YAF9 (1):
Aqoxy5G01438

Chromatin organisation > post-translational histone modification > histone acetylation > NuA4 histone acetyltransferase complex > module shared with NuA4/SWR1 complexes > recruitment factor component SWC4 (2):
Aqoxy2G00845, Aqoxy4G02480
